Gene set: KEGG_CYTOCHROME_C_OXIDASE_ASSEMBLY_PROTEIN_SUBUNIT_11
Species: Populus trichocarpa
Database: PlantGSEA
Description: cytochrome c oxidase assembly protein subunit 11

Genes (1):
- Potri.001G078500
